L-leucine biosynthesis in Virgisporangium aurantiacum

Class: Amino-acid biosynthesis. Proteins placed by automatic annotation (unreviewed entries).

Sub-pathway: L-leucine from 3-methyl-2-oxobutanoate
Step 1 of 4: 2-isopropylmalate synthase (EC 2.3.3.13). Genes: leuA_2 (Vau01_074330, A0A8J3ZBJ4)
  3-methyl-2-oxobutanoate + acetyl-CoA + H2O = (2S)-2-isopropylmalate + CoA + H(+) [RHEA:21524]
Step 2 of 4: 3-isopropylmalate dehydratase (EC 4.2.1.33). Genes: leuC_2 (Vau01_100410, A0A8J3ZJ89), leuD (Vau01_005970, A0A8J4DX22), leuC_1 (Vau01_005980, A0A8J4DYI4)
  (2R,3S)-3-isopropylmalate = (2S)-2-isopropylmalate [RHEA:32287]
Step 4 of 4: branched-chain-amino-acid transaminase (EC 2.6.1.42). Genes: Vau01_006050 (A0A8J3YWB3)
  L-leucine + 2-oxoglutarate = 4-methyl-2-oxopentanoate + L-glutamate [RHEA:18321]
  L-valine + 2-oxoglutarate = 3-methyl-2-oxobutanoate + L-glutamate [RHEA:24813]
  L-isoleucine + 2-oxoglutarate = (S)-3-methyl-2-oxopentanoate + L-glutamate [RHEA:24801]
